A KEGG organism pathway
Organism: Durio zibethinus (durian) (Eukaryotes > Plants > Eudicots > Mallow family)
Derived from the reference map by orthology, which does not show that the pathway is active here.

Reaction sequence 1
1. Propanoyl-CoA <=> Propenoyl-CoA. Propanoyl-CoA + Oxygen <=> Propenoyl-CoA + Hydrogen peroxide (R12356, EC 1.3.3.6). Catalysed by acyl-CoA oxidase: 111277031, 111282644, 111289685, 111290857, 111296251, 111299846, 111305297, ACX4 (111312061), 111316954.
2. Propenoyl-CoA <=> 3-Hydroxypropionyl-CoA. 3-Hydroxypropionyl-CoA <=> Propenoyl-CoA + H2O (R03045, EC 4.2.1.17). Catalysed by enoyl-CoA hydratase: ECHIA (111315584).
3. 3-Hydroxypropionyl-CoA => 3-Hydroxypropanoate. 3-Hydroxypropanoate + CoA <=> 3-Hydroxypropionyl-CoA + H2O (R03158, EC 3.1.2.4). Catalysed by 3-hydroxyisobutyryl-CoA hydrolase: 111284690, 111284701, 111299080, 111303230, 111305650, 111308396, 111310413, 111313757.
4. 3-Hydroxypropanoate <=> 3-Oxopropanoate. 3-Hydroxypropanoate + NAD+ <=> 3-Oxopropanoate + NADH + H+ (R01608, EC 1.1.1.59). Catalysed by 3-hydroxyisobutyrate/3-hydroxypropionate dehydrogenase: 111275382.
5. 3-Oxopropanoate => Acetyl-CoA. 3-Oxopropanoate + CoA + NAD+ <=> Acetyl-CoA + CO2 + NADH + H+ (R00705, EC 1.2.1.18, 1.2.1.27). Catalysed by malonate-semialdehyde dehydrogenase (acetylating) / methylmalonate-semialdehyde dehydrogenase: 111281824, 111283137, 111291869, 111317012. Alternatively: 3-Oxopropanoate + CoA + NADP+ <=> Acetyl-CoA + CO2 + NADPH + H+ (R00706, EC 1.2.1.18). Catalysed by malonate-semialdehyde dehydrogenase (acetylating) / methylmalonate-semialdehyde dehydrogenase: 111281824, 111283137, 111291869, 111317012.

Further reactions
* (2S,3R)-3-Hydroxybutane-1,2,3-tricarboxylate <=> Succinate. (2S,3R)-3-Hydroxybutane-1,2,3-tricarboxylate <=> Pyruvate + Succinate (R00409, EC 4.1.3.30). Catalysed by isocitrate/methylisocitrate lyase: 111317563.
* Propanoyl-CoA <=> Propionyladenylate. Propionyladenylate + CoA <=> AMP + Propanoyl-CoA (R00926, EC 6.2.1.1). Catalysed by acetyl-CoA synthetase: 111295061, 111310067.
* Propionyladenylate <=> Propanoate. ATP + Propanoate <=> Diphosphate + Propionyladenylate (R01354, EC 6.2.1.1). Catalysed by acetyl-CoA synthetase: 111295061, 111310067.
* Thiamin diphosphate + 2-Oxobutanoate => 2-(alpha-Hydroxypropyl)thiamine diphosphate. 2-Oxobutanoate + Thiamin diphosphate <=> 2-(alpha-Hydroxypropyl)thiamine diphosphate + CO2 (R10996, EC 1.2.4.4). Catalysed by 2-oxoisovalerate dehydrogenase E1 component subunit alpha: 111301832, 111311213, 111312232, 111316056; 2-oxoisovalerate dehydrogenase E1 component subunit beta: 111286735.
* 2-(alpha-Hydroxypropyl)thiamine diphosphate + Enzyme N6-(lipoyl)lysine <=> Enzyme N6-(S-propyldihydrolipoyl)lysine + Thiamin diphosphate (R10997, EC 1.2.4.4). Catalysed by 2-oxoisovalerate dehydrogenase E1 component subunit alpha: 111301832, 111311213, 111312232, 111316056; 2-oxoisovalerate dehydrogenase E1 component subunit beta: 111286735.
* Enzyme N6-(S-propyldihydrolipoyl)lysine => Enzyme N6-(dihydrolipoyl)lysine + Propanoyl-CoA. Propanoyl-CoA + Enzyme N6-(dihydrolipoyl)lysine <=> CoA + Enzyme N6-(S-propyldihydrolipoyl)lysine (R10998, EC 2.3.1.168). Catalysed by 2-oxoisovalerate dehydrogenase E2 component (dihydrolipoyl transacylase): BCE2 (111279892).
* Enzyme N6-(dihydrolipoyl)lysine => Enzyme N6-(lipoyl)lysine. Enzyme N6-(dihydrolipoyl)lysine + NAD+ <=> Enzyme N6-(lipoyl)lysine + NADH + H+ (R07618, EC 1.8.1.4). Catalysed by dihydrolipoyl dehydrogenase: 111280077, 111280178, 111306914, MTLPD2 (111306958).
* Acetyl-CoA => Malonyl-CoA. ATP + Acetyl-CoA + HCO3- <=> ADP + Orthophosphate + Malonyl-CoA (R00742, EC 6.4.1.2). Catalysed by acetyl-CoA carboxylase, biotin carboxylase subunit: 111284845, 111301781; acetyl-CoA carboxylase carboxyl transferase subunit alpha: 111294347, 111304706, 111312021; acetyl-CoA carboxylase carboxyl transferase subunit beta: 111286927, accD (36165476); acetyl-CoA carboxylase biotin carboxyl carrier protein: 111276826; acetyl-CoA carboxylase / biotin carboxylase 1: 111312363, 111315592.
* Malonyl-CoA => Acetyl-CoA. Malonyl-CoA <=> Acetyl-CoA + CO2 (R00233, EC 4.1.1.9). Catalysed by malonyl-CoA decarboxylase: 111275223, 111278294.
* (S)-Methylmalonate semialdehyde => Propanoyl-CoA. (S)-Methylmalonate semialdehyde + CoA + NAD+ <=> Propanoyl-CoA + CO2 + NADH + H+ (R00935, EC 1.2.1.27). Catalysed by malonate-semialdehyde dehydrogenase (acetylating) / methylmalonate-semialdehyde dehydrogenase: 111281824, 111283137, 111291869, 111317012.
* Succinate <=> Succinyl-CoA. GTP + Succinate + CoA <=> GDP + Orthophosphate + Succinyl-CoA (R00432, EC 6.2.1.4). Catalysed by succinyl-CoA synthetase alpha subunit: 111282714, 111294312, 111309215; succinyl-CoA synthetase beta subunit: 111283898, 111305320.
* 2-Hydroxybutanoic acid <=> 2-Oxobutanoate. 2-Hydroxybutanoic acid + NAD+ <=> 2-Oxobutanoate + NADH + H+ (R01000, EC 1.1.1.27). Catalysed by L-lactate dehydrogenase: 111290053, 111315299.

This pathway is Propanoate metabolism - Durio zibethinus (durian).
KEGG pathway dzi00640
Class: Metabolism > Carbohydrate metabolism
